Protoporphyrin-IX biosynthesis in Tepidibacillus decaturensis

Class: Porphyrin-containing compound metabolism. Proteins placed by automatic annotation (unreviewed entries).

Sub-pathway: 5-aminolevulinate from L-glutamyl-tRNA(Glu)
Step 1 of 2: glutamyl-tRNA reductase (EC 1.2.1.70). Genes: hemA (U473_02545, A0A135L1X9)
  (S)-4-amino-5-oxopentanoate + tRNA(Glu) + NADP(+) = L-glutamyl-tRNA(Glu) + NADPH + H(+) [RHEA:12344]
Step 2 of 2: glutamate-1-semialdehyde 2,1-aminomutase (EC 5.4.3.8). Genes: hemL (U473_00935, A0A135L1B4), hemL (U473_02580, A0A135L1Z5)
  (S)-4-amino-5-oxopentanoate = 5-aminolevulinate [RHEA:14265]

Sub-pathway: coproporphyrinogen-III from 5-aminolevulinate
Step 1 of 4: porphobilinogen synthase (EC 4.2.1.24). Genes: U473_02570 (A0A135L2B5)
  2 5-aminolevulinate = porphobilinogen + 2 H2O + H(+) [RHEA:24064]
